# Nicotinate and nicotinamide metabolism - Stereum hirsutum
KEGG pathway shs00760
Organism: Stereum hirsutum (Eukaryotes > Fungi > Basidiomycetes > Agaricomycetes)
The steps and any description are KEGG's general ones. This genome's genes are matched to them by orthology.
Class: Metabolism > Metabolism of cofactors and vitamins

[NAD biosynthesis, aspartate => quinolinate => NAD (module M00115, partly present)]
1. L-Aspartate => Iminoaspartate. Reaction R00481 or R07410 or R07407. No gene is listed for this step.
2. Iminoaspartate => Quinolinate. Reaction R04292. No gene is listed for this step.
3. Quinolinate => Nicotinate D-ribonucleotide. Nicotinate D-ribonucleotide + Diphosphate + CO2 <=> Quinolinate + 5-Phospho-alpha-D-ribose 1-diphosphate (R03348, EC 2.4.2.19). Catalysed by nicotinate-nucleotide pyrophosphorylase (carboxylating): STEHIDRAFT_167440.
4. Nicotinate D-ribonucleotide <=> Deamino-NAD+. ATP + Nicotinate D-ribonucleotide <=> Diphosphate + Deamino-NAD+ (R03005, EC 2.7.7.1, 2.7.7.18). Catalysed by nicotinamide mononucleotide adenylyltransferase: STEHIDRAFT_86956; nicotinamide-nucleotide adenylyltransferase: STEHIDRAFT_118541.
5. Deamino-NAD+ => NAD+. ATP + Deamino-NAD+ + L-Glutamine + H2O <=> AMP + Diphosphate + NAD+ + L-Glutamate (R00257, EC 6.3.5.1). Catalysed by NAD+ synthase (glutamine-hydrolysing): STEHIDRAFT_121518.

[Further reactions]
Succinate semialdehyde => Succinate. Succinate semialdehyde + NAD+ + H2O <=> Succinate + NADH + H+ (R00713, EC 1.2.1.16). Catalysed by succinate-semialdehyde dehydrogenase / glutarate-semialdehyde dehydrogenase: STEHIDRAFT_95494.
Succinate semialdehyde => Succinate. Succinate semialdehyde + NADP+ + H2O <=> Succinate + NADPH + H+ (R00714, EC 1.2.1.16, 1.2.1.79). Catalysed by succinate-semialdehyde dehydrogenase / glutarate-semialdehyde dehydrogenase: STEHIDRAFT_95494.
Nicotinate D-ribonucleotide <=> Nicotinate. Nicotinate D-ribonucleotide + Diphosphate + ADP + Orthophosphate <=> Nicotinate + 5-Phospho-alpha-D-ribose 1-diphosphate + ATP + H2O + H+ (R01724, EC 6.3.4.21). Catalysed by nicotinate phosphoribosyltransferase: STEHIDRAFT_91044.
Nicotinate D-ribonucleotide => Nicotinate D-ribonucleoside. Nicotinate D-ribonucleotide + H2O <=> Nicotinate D-ribonucleoside + Orthophosphate (R03346, EC 3.1.3.5, 3.1.3.-). Catalysed by 5'-nucleotidase: STEHIDRAFT_65066; 5'/3'-nucleotidase: STEHIDRAFT_162418, STEHIDRAFT_97740; pyrimidine and pyridine-specific 5'-nucleotidase: STEHIDRAFT_167633, STEHIDRAFT_69189.
Nicotinate D-ribonucleoside <=> Nicotinate. Nicotinate D-ribonucleoside + Orthophosphate <=> Nicotinate + alpha-D-Ribose 1-phosphate + H+ (R02295, EC 2.4.2.1). Catalysed by purine-nucleoside phosphorylase: STEHIDRAFT_130799.
Nicotinate D-ribonucleoside => Nicotinate D-ribonucleotide. Nicotinate D-ribonucleotide + ADP <=> Nicotinate D-ribonucleoside + ATP (R03347, EC 2.7.1.173). Catalysed by nicotinamide/nicotinate riboside kinase: STEHIDRAFT_87907.
Nicotinate D-ribonucleoside => Nicotinate. Nicotinate D-ribonucleoside + H2O <=> Nicotinate + D-Ribose (R10046, EC 3.2.2.3). Catalysed by uridine nucleosidase: STEHIDRAFT_155332.
Deamino-NAD+ => Nicotinate D-ribonucleotide. Deamino-NAD+ + H2O <=> AMP + Nicotinate D-ribonucleotide (R03004, EC 3.6.1.22). Catalysed by NAD+ diphosphatase: STEHIDRAFT_171016.
NAD+ => Nicotinamide D-ribonucleotide. NAD+ + H2O <=> AMP + Nicotinamide D-ribonucleotide (R00103, EC 3.6.1.22). Catalysed by NAD+ diphosphatase: STEHIDRAFT_171016.
Nicotinamide D-ribonucleotide <=> NAD+. ATP + Nicotinamide D-ribonucleotide <=> Diphosphate + NAD+ (R00137, EC 2.7.7.1, 2.7.7.18). Catalysed by nicotinamide mononucleotide adenylyltransferase: STEHIDRAFT_86956; nicotinamide-nucleotide adenylyltransferase: STEHIDRAFT_118541.
NAD+ => NADP+. ATP + NAD+ <=> ADP + NADP+ (R00104, EC 2.7.1.23). Catalysed by NAD+ kinase: STEHIDRAFT_64433.
NAD+ => Nicotinamide. NAD+ + Histone N6-acetyl-L-lysine + H2O <=> Nicotinamide + Histone-L-lysine + O-Acetyl-ADP-ribose + H+ (R10633, EC 2.3.1.286). Catalysed by NAD-dependent protein deacetylase SIR2: STEHIDRAFT_104072, STEHIDRAFT_47224; NAD-dependent protein deacetylase/lipoamidase sirtuin 4: STEHIDRAFT_168710; NAD-dependent protein deacetylase sirtuin 5: STEHIDRAFT_138639.
NAD+ => Nicotinamide. NAD+ + Protein N6-acetyl-L-lysine + H2O <=> Nicotinamide + Protein lysine + O-Acetyl-ADP-ribose + H+ (R10634, EC 2.3.1.286). Catalysed by NAD-dependent protein deacetylase SIR2: STEHIDRAFT_104072, STEHIDRAFT_47224; NAD-dependent protein deacetylase/lipoamidase sirtuin 4: STEHIDRAFT_168710; NAD-dependent protein deacetylase sirtuin 5: STEHIDRAFT_138639.
NAD+ <=> NADP+. NADPH + NAD+ + H+ <=> NADP+ + NADH + H+ (R13176, EC 7.1.1.1). Catalysed by proton-translocating NAD(P)+ transhydrogenase: STEHIDRAFT_119340.
Nicotinamide D-ribonucleotide => Nicotinamide-beta-riboside. Nicotinamide D-ribonucleotide + H2O <=> Nicotinamide-beta-riboside + Orthophosphate (R02323, EC 3.1.3.5, 3.1.3.-). Catalysed by 5'-nucleotidase: STEHIDRAFT_65066; 5'/3'-nucleotidase: STEHIDRAFT_162418, STEHIDRAFT_97740; pyrimidine and pyridine-specific 5'-nucleotidase: STEHIDRAFT_167633, STEHIDRAFT_69189.
Nicotinamide-beta-riboside => Nicotinamide. Nicotinamide-beta-riboside + H2O <=> Nicotinamide + D-Ribose (R01273, EC 3.2.2.3). Catalysed by uridine nucleosidase: STEHIDRAFT_155332.
Nicotinamide-beta-riboside <=> Nicotinamide. Nicotinamide-beta-riboside + Orthophosphate <=> Nicotinamide + alpha-D-Ribose 1-phosphate (R02294, EC 2.4.2.1). Catalysed by purine-nucleoside phosphorylase: STEHIDRAFT_130799.
Nicotinamide-beta-riboside => Nicotinamide D-ribonucleotide. ATP + Nicotinamide-beta-riboside <=> ADP + Nicotinamide D-ribonucleotide (R02324, EC 2.7.1.22). Catalysed by nicotinamide/nicotinate riboside kinase: STEHIDRAFT_87907.
